Folate metabolism in Tatumella ptyseos ATCC 33301
Subsystem of AGORA2 Tatumella ptyseos ATCC 33301, a genome-scale metabolic model of Tatumella ptyseos ATCC 33301, version 2.01. It holds 24 reactions and 18 genes.

1. 4-amino-4-deoxychorismate synthase (ADCS), EC 2.6.1.85
   chorismate + L-glutamine -> 4-amino-4-deoxychorismate + L-glutamate  (cytosol)
   Genes: g.206562.CDS.2759 or g.206562.CDS.1016 or g.206562.CDS.1360

2. 4-aminobenzoate synthase (ADCL), EC 4.1.3.38
   4-amino-4-deoxychorismate -> 4-Aminobenzoate + proton + Pyruvate  (cytosol)
   Genes: g.206562.CDS.368

3. dihydropteroate synthase (DHPS), EC 2.5.1.15
   2-Amino-4-hydroxy-6-hydroxymethyl-7,8-dihydropteridine + 4-Aminobenzoate -> Dihydropteroate + Water  (cytosol)
   Genes: g.206562.CDS.272

4. dihydrofolate synthase (DHFS), EC 6.3.2.12
   ATP + Dihydropteroate + L-glutamate -> ADP + 7,8-Dihydrofolate + proton + hydrogenphosphate  (cytosol)
   Genes: g.206562.CDS.164 and g.206562.CDS.164

5. dihydrofolate reductase (DHFOR2), EC 1.5.1.3
   7,8-Dihydrofolate + Nicotinamide adenine dinucleotide phosphate <-> Folate + Nicotinamide adenine dinucleotide phosphate - reduced  (cytosol)
   Genes: g.206562.CDS.492

6. Dihydrofolate Reductase (DHFR), EC 1.5.1.3
   7,8-Dihydrofolate + proton + Nicotinamide adenine dinucleotide phosphate - reduced <-> Nicotinamide adenine dinucleotide phosphate + 5,6,7,8-Tetrahydrofolate  (cytosol)
   Genes: g.206562.CDS.492

7. TetrahydrofolateL-glutamate gamma-ligase (ADP-forming) (FPGS_tm), EC 6.3.2.17
   ATP + L-glutamate + 5,6,7,8-Tetrahydrofolate -> ADP + proton + hydrogenphosphate + Tetrahydrofolyl-[Glu](2)  (cytosol)
   Genes: g.206562.CDS.164 and g.206562.CDS.164

8. Glutamate formiminotransferase (EC 2.1.2.5) @ Glutamate formyltransferase (GLUFORT)
   5-Formiminotetrahydrofolate + L-glutamate <-> N-Formimidoyl-L-glutamate + proton + 5,6,7,8-Tetrahydrofolate  (cytosol)
   Genes: g.206562.CDS.3296

9. Glycine Cleavage System (GLYCL), EC 2.1.2.10
   Glycine + Nicotinamide adenine dinucleotide + 5,6,7,8-Tetrahydrofolate -> Carbon dioxide + 5,10-Methylenetetrahydrofolate + Nicotinamide adenine dinucleotide - reduced + Ammonium  (cytosol)
   Genes: g.206562.CDS.2345

10. methylenetetrahydrofolate reductase NADPH2 (METFR), EC 1.5.1.20
   5-Methyltetrahydrofolate + Nicotinamide adenine dinucleotide phosphate <-> 2 proton + 5,10-Methylenetetrahydrofolate + Nicotinamide adenine dinucleotide phosphate - reduced  (cytosol)
   Genes: g.206562.CDS.2935

11. Methylenetetrahydrofolate Dehydrogenase (NADP) (MTHFD), EC 1.5.1.5
   5,10-Methylenetetrahydrofolate + Nicotinamide adenine dinucleotide phosphate <-> 5,10-Methenyltetrahydrofolate + Nicotinamide adenine dinucleotide phosphate - reduced  (cytosol)
   Genes: g.206562.CDS.2377 and g.206562.CDS.2377

12. aminomethyltransferase (FOMETR)
   5-formyltetrahydrofolate(2-) + proton <-> Water + 5,10-Methenyltetrahydrofolate  (cytosol)
   Genes: g.206562.CDS.2345

13. Methenyltetrahydrofolate Cyclohydrolase (MTHFC), EC 3.5.4.9
   Water + 5,10-Methenyltetrahydrofolate <-> 10-Formyltetrahydrofolate + proton  (cytosol)
   Genes: g.206562.CDS.2377 and g.206562.CDS.2377

14. Folylpolyglutamate Synthetase (10Fthf) (FPGS7), EC 6.3.2.17
   10-Formyltetrahydrofolate + ATP + 4 L-glutamate -> 10-formyltetrahydrofolate-[Glu](5) + ADP + 3 Water + proton + hydrogenphosphate  (cytosol)
   Genes: g.206562.CDS.164 and g.206562.CDS.164

15. formyltetrahydrofolate deformylase (FTHFD), EC 3.5.1.10
   10-Formyltetrahydrofolate + Water -> Formate + proton + 5,6,7,8-Tetrahydrofolate  (cytosol)
   Genes: g.206562.CDS.1868

16. dihydropteroate synthase (FOLD3), EC 2.5.1.15
   2-Amino-4-hydroxy-6-hydroxymethyl-7,8-dihydropteridine diphosphate + 4-Aminobenzoate -> Dihydropteroate + Diphosphate  (cytosol)
   Genes: g.206562.CDS.272

17. dihydroneopterin aldolase (DHNPA), EC 4.1.2.25
   Dihydroneopterin -> 2-Amino-4-hydroxy-6-hydroxymethyl-7,8-dihydropteridine + glycolaldehyde  (cytosol)
   Genes: g.206562.CDS.1790

18. 2-amino-4-hydroxy-6-hydroxymethyldihydropteridine diphosphokinase (HPPK), EC 2.7.6.3
   2-Amino-4-hydroxy-6-hydroxymethyl-7,8-dihydropteridine + ATP -> 2-Amino-4-hydroxy-6-hydroxymethyl-7,8-dihydropteridine diphosphate + AMP + proton  (cytosol)
   Genes: g.206562.CDS.944

19. Dihydroneopterin triphosphate pyrophosphatase (DNTPPA), EC 3.6.1.-
   7,8-dihydroneopterin 3-triphosphate(4-) + Water -> Dihydroneopterin monophosphate + proton + Diphosphate  (cytosol)
   Genes: g.206562.CDS.1258

20. 5-Formethyltetrahydrofolate Cyclo-Ligase (FTHFCL), EC 6.3.3.2
   5-formyltetrahydrofolate(2-) + ATP -> ADP + 5,10-Methenyltetrahydrofolate + hydrogenphosphate  (cytosol)
   Genes: g.206562.CDS.2318 or g.206562.CDS.1729

21. GTP 7, 8-8, 9-Dihydrolase (r0120), EC 3.5.4.16
   GTP + Water -> Formamidopyrimidine nucleoside triphosphate  (cytosol)
   Genes: g.206562.CDS.25

22. Formamidopyrimidine Nucleoside Triphosphate 7, 8-8, 9-Dihydrolase (r0775), EC 3.5.4.16
   Formamidopyrimidine nucleoside triphosphate + Water -> 2,5-Diaminopyrimidine nucleoside triphosphate + Formate + proton  (cytosol)
   Genes: g.206562.CDS.25

23. GTP 7, 8-8, 9-Dihydrolase (r0777), EC 3.5.4.16
   2,5-Diaminopyrimidine nucleoside triphosphate -> 2,5-Diamino-6-(5-triphosphoryl-3,4-trihydroxy-2-oxopentyl)- amino-4-oxopyrimidine  (cytosol)
   Genes: g.206562.CDS.25

24. 2-Amino-4-Hydroxy-6- (Erythro-1, 2, 3-Trihydroxypropyl) Dihydropteridine Triphosphate 7, 8-8, 9-Dihydrolase (r0708), EC 3.5.4.16
   7,8-dihydroneopterin 3-triphosphate(4-) + Water -> 2,5-Diamino-6-(5-triphosphoryl-3,4-trihydroxy-2-oxopentyl)- amino-4-oxopyrimidine  (cytosol)
   Genes: g.206562.CDS.25